# Protein modification > lipidation > Cys-linked prenylation

Organism: Utricularia gibba
Source: MapMan bin assignment (PLAZA 5.0)

Protein modification > lipidation > Cys-linked prenylation > type-I protein prenyltransferase heterodimer (2):
unitig_736.g22256, unitig_22.g5744

Protein modification > lipidation > Cys-linked prenylation > farnesyl-L-cysteine lyase (FLCY) (2):
unitig_748.g8002, unitig_748.g8003

Identifier: 18.3.2
Parent bin: Protein modification > lipidation
Child terms with annotated genes: Protein modification > lipidation > Cys-linked prenylation > type-I protein prenyltransferase heterodimer (2); Protein modification > lipidation > Cys-linked prenylation > farnesyl-L-cysteine lyase (FLCY) (2)
